L-homocysteine biosynthesis in Nocardioides terrae

Class: Amino-acid biosynthesis. Proteins placed by automatic annotation (unreviewed entries).

Sub-pathway: L-homocysteine from S-adenosyl-L-homocysteine
Step 1 of 1: adenosylhomocysteinase (EC 3.13.2.1). Genes: ahcY (SAMN04487968_101318, A0A1I1DK31)
  S-adenosyl-L-homocysteine + H2O = L-homocysteine + adenosine [RHEA:21708]
